Pathway: Nicotinate and nicotinamide metabolism - Vreelandella alkaliphila
KEGG pathway halk00760
Organism: Vreelandella alkaliphila (Prokaryotes > Bacteria > other Gammaproteobacteria > Vreelandella)
Projected from a reference pathway through KEGG orthologs, so not all of it need apply to this organism.
Class: Metabolism > Metabolism of cofactors and vitamins

## NAD biosynthesis, aspartate => quinolinate => NAD (module M00115, complete in this genome)
(1) L-Aspartate => Iminoaspartate. L-Aspartate + Oxygen <=> Iminoaspartate + Hydrogen peroxide (R00481, EC 1.4.3.16). Catalysed by L-aspartate oxidase: nadB (CUU95_17990).
(2) Iminoaspartate => Quinolinate. Quinolinate + 2 H2O + Orthophosphate <=> Iminoaspartate + Glycerone phosphate (R04292, EC 2.5.1.72). Catalysed by quinolinate synthase: CUU95_09655.
(3) Quinolinate => Nicotinate D-ribonucleotide. Nicotinate D-ribonucleotide + Diphosphate + CO2 <=> Quinolinate + 5-Phospho-alpha-D-ribose 1-diphosphate (R03348, EC 2.4.2.19). Catalysed by nicotinate-nucleotide pyrophosphorylase (carboxylating): CUU95_09840.
(4) Nicotinate D-ribonucleotide <=> Deamino-NAD+. ATP + Nicotinate D-ribonucleotide <=> Diphosphate + Deamino-NAD+ (R03005, EC 2.7.7.1, 2.7.7.18). Catalysed by nicotinate-nucleotide adenylyltransferase: CUU95_16645; bifunctional NMN adenylyltransferase/nudix hydrolase: CUU95_15180.
(5) Deamino-NAD+ => NAD+. ATP + Deamino-NAD+ + L-Glutamine + H2O <=> AMP + Diphosphate + NAD+ + L-Glutamate (R00257, EC 6.3.5.1). Catalysed by NAD+ synthase (glutamine-hydrolysing): CUU95_09050.

## Further reactions
Succinate semialdehyde => Succinate. Succinate semialdehyde + NAD+ + H2O <=> Succinate + NADH + H+ (R00713, EC 1.2.1.16). Catalysed by succinate-semialdehyde dehydrogenase / glutarate-semialdehyde dehydrogenase: gabD (CUU95_08430), CUU95_11050, gabD (CUU95_12855), gabD (CUU95_14695).
Succinate semialdehyde => Succinate. Succinate semialdehyde + NADP+ + H2O <=> Succinate + NADPH + H+ (R00714, EC 1.2.1.16, 1.2.1.79). Catalysed by succinate-semialdehyde dehydrogenase / glutarate-semialdehyde dehydrogenase: gabD, CUU95_11050.
Nicotinate D-ribonucleotide <=> Nicotinate. Nicotinate D-ribonucleotide + Diphosphate + ADP + Orthophosphate <=> Nicotinate + 5-Phospho-alpha-D-ribose 1-diphosphate + ATP + H2O + H+ (R01724, EC 6.3.4.21). Catalysed by nicotinate phosphoribosyltransferase: pncB (CUU95_11690).
Nicotinate D-ribonucleotide => Nicotinate D-ribonucleoside. Nicotinate D-ribonucleotide + H2O <=> Nicotinate D-ribonucleoside + Orthophosphate (R03346, EC 3.1.3.5). Catalysed by 5'/3'-nucleotidase: CUU95_10505.
Nicotinate D-ribonucleoside <=> Nicotinate. Nicotinate D-ribonucleoside + Orthophosphate <=> Nicotinate + alpha-D-Ribose 1-phosphate + H+ (R02295, EC 2.4.2.1). Catalysed by purine-nucleoside phosphorylase: deoD (CUU95_01530).
Deamino-NAD+ => Nicotinate D-ribonucleotide. Deamino-NAD+ + H2O <=> AMP + Nicotinate D-ribonucleotide (R03004, EC 3.6.1.22, 3.6.1.9). Catalysed by NAD+ diphosphatase: CUU95_15640; nucleoside triphosphate diphosphatase: CUU95_13970.
NAD+ => Nicotinamide D-ribonucleotide. NAD+ + H2O <=> AMP + Nicotinamide D-ribonucleotide (R00103, EC 3.6.1.22, 3.6.1.9). Catalysed by NAD+ diphosphatase: CUU95_15640; nucleoside triphosphate diphosphatase: CUU95_13970.
Nicotinamide D-ribonucleotide <=> NAD+. ATP + Nicotinamide D-ribonucleotide <=> Diphosphate + NAD+ (R00137, EC 2.7.7.1, 2.7.7.18). Catalysed by nicotinate-nucleotide adenylyltransferase: CUU95_16645; bifunctional NMN adenylyltransferase/nudix hydrolase: CUU95_15180.
NAD+ => NADP+. ATP + NAD+ <=> ADP + NADP+ (R00104, EC 2.7.1.23). Catalysed by NAD+ kinase: CUU95_17515.
NAD+ <=> NADP+. NADPH + NAD+ <=> NADP+ + NADH (R00112, EC 1.6.1.1). Catalysed by NAD(P) transhydrogenase: CUU95_16505.
NAD+ => Nicotinamide. NAD+ + Histone N6-acetyl-L-lysine + H2O <=> Nicotinamide + Histone-L-lysine + O-Acetyl-ADP-ribose + H+ (R10633, EC 2.3.1.286). Catalysed by NAD-dependent protein deacetylase/lipoamidase: CUU95_03040.
NAD+ => Nicotinamide. NAD+ + Protein N6-acetyl-L-lysine + H2O <=> Nicotinamide + Protein lysine + O-Acetyl-ADP-ribose + H+ (R10634, EC 2.3.1.286). Catalysed by NAD-dependent protein deacetylase/lipoamidase: CUU95_03040.
NAD+ <=> NADP+. NADPH + NAD+ + H+ <=> NADP+ + NADH + H+ (R13176, EC 7.1.1.1). Catalysed by proton-translocating NAD(P)+ transhydrogenase subunit alpha: CUU95_08045; proton-translocating NAD(P)+ transhydrogenase subunit beta: pntB (CUU95_08050).
Nicotinamide D-ribonucleotide => Nicotinate D-ribonucleotide. Nicotinamide D-ribonucleotide + H2O <=> Nicotinate D-ribonucleotide + Ammonia (R02322, EC 3.5.1.42). Catalysed by nicotinamide-nucleotide amidase: CUU95_02435.
Nicotinamide D-ribonucleotide => Nicotinamide-beta-riboside. Nicotinamide D-ribonucleotide + H2O <=> Nicotinamide-beta-riboside + Orthophosphate (R02323, EC 3.1.3.5). Catalysed by 5'/3'-nucleotidase: CUU95_10505.
Nicotinamide-beta-riboside <=> Nicotinamide. Nicotinamide-beta-riboside + Orthophosphate <=> Nicotinamide + alpha-D-Ribose 1-phosphate (R02294, EC 2.4.2.1). Catalysed by purine-nucleoside phosphorylase: deoD.

## Modules complete in this genome
NAD biosynthesis, aspartate => quinolinate => NAD (M00115)
